Protein homeostasis > ubiquitin-proteasome system > ubiquitin-fold protein conjugation > RUB/NEDD8 conjugation (neddylation) > RUB activating E1 heterodimer > large component ECR1
Utricularia gibba, MapMan bin assignment (PLAZA 5.0)

Identifier: 19.2.2.3.2.1
Parent bin: Protein homeostasis > ubiquitin-proteasome system > ubiquitin-fold protein conjugation > RUB/NEDD8 conjugation (neddylation) > RUB activating E1 heterodimer

Genes assigned to this bin (1):
- unitig_748.g8344
